Protein pupylation in Cellulomonas gelida

Class: Protein modification. Proteins placed by automatic annotation (unreviewed entries).

Other members. Genes: pafA (CGE01nite_01760, A0A4Y3KIM2)
